MapMan bin: Protein biosynthesis > ribosome biogenesis > large ribosomal subunit (LSU) > LSU processome > 60S ribosomal subunit cytoplasmic maturation > maturation factor (NSA2)
Species: Phyllostachys edulis
Database: MapMan bin assignment (PLAZA 5.0)
Identifier: 17.1.2.2.3.3
Parent bin: Protein biosynthesis > ribosome biogenesis > large ribosomal subunit (LSU) > LSU processome > 60S ribosomal subunit cytoplasmic maturation

Genes assigned to this bin (3):
- PH02Gene36216
- PH02Gene38136
- PH02Gene46060
